Pathway: Alanine, aspartate and glutamate metabolism - Bdellovibrio sp. qaytius
KEGG pathway bdq00250
Organism: Bdellovibrio sp. qaytius (Prokaryotes > Bacteria > Bdellovibrionota > Bdellovibrio)
Genes are placed on KEGG's reference pathway by orthology. The organism may not use every step.
Class: Metabolism > Amino acid metabolism

GABA (gamma-Aminobutyrate) shunt (module M00027, partly present)
1. L-Glutamate => 4-Aminobutanoate. Reaction R00261. No gene is listed for this step.
2. 4-Aminobutanoate <=> Succinate semialdehyde. 4-Aminobutanoate + 2-Oxoglutarate <=> Succinate semialdehyde + L-Glutamate (R01648, EC 2.6.1.19). Catalysed by 4-aminobutyrate aminotransferase / (S)-3-amino-2-methylpropionate transaminase / 5-aminovalerate transaminase: CIK05_15140.
3. Succinate semialdehyde => Succinate. Succinate semialdehyde + NAD+ + H2O <=> Succinate + NADH + H+ (R00713, EC 1.2.1.16). Catalysed by succinate-semialdehyde dehydrogenase / glutarate-semialdehyde dehydrogenase: CIK05_07940. Alternatively: Succinate semialdehyde + NADP+ + H2O <=> Succinate + NADPH + H+ (R00714, EC 1.2.1.16, 1.2.1.79). Catalysed by succinate-semialdehyde dehydrogenase / glutarate-semialdehyde dehydrogenase: CIK05_07940.

Further reactions
  L-Glutamate <=> Ammonia + 2-Oxoglutarate. L-Glutamate + NAD+ + H2O <=> 2-Oxoglutarate + Ammonia + NADH + H+ (R00243, EC 1.4.1.3). Catalysed by glutamate dehydrogenase (NAD(P)+): CIK05_13355.
  L-Glutamate <=> Ammonia + 2-Oxoglutarate. L-Glutamate + NADP+ + H2O <=> 2-Oxoglutarate + Ammonia + NADPH + H+ (R00248, EC 1.4.1.3). Catalysed by glutamate dehydrogenase (NAD(P)+): CIK05_13355.
  L-Glutamate => L-Glutamine. ATP + L-Glutamate + Ammonia <=> ADP + Orthophosphate + L-Glutamine (R00253, EC 6.3.1.2). Catalysed by glutamine synthetase: CIK05_05035.
  L-Glutamine => Ammonia + L-Glutamate. L-Glutamine + H2O <=> L-Glutamate + Ammonia (R00256, EC 3.5.1.2, 6.3.5.5). Catalysed by carbamoyl-phosphate synthase large subunit: carB (CIK05_03320); carbamoyl-phosphate synthase small subunit: CIK05_03310; phosphoribosylformylglycinamidine synthase subunit PurQ / glutaminase: CIK05_07875.
  L-Glutamine => Carbamoyl phosphate. 2 ATP + L-Glutamine + HCO3- + H2O <=> 2 ADP + Orthophosphate + L-Glutamate + Carbamoyl phosphate (R00575, EC 6.3.5.5). Catalysed by carbamoyl-phosphate synthase large subunit: carB; carbamoyl-phosphate synthase small subunit: CIK05_03310.
  L-Glutamine => D-Glucosamine 6-phosphate. L-Glutamine + D-Fructose 6-phosphate <=> L-Glutamate + D-Glucosamine 6-phosphate (R00768, EC 2.6.1.16). Catalysed by glutamine---fructose-6-phosphate transaminase (isomerizing): glmS (CIK05_14115).
  L-Glutamine => 5-Phosphoribosylamine. 5-Phosphoribosylamine + Diphosphate + L-Glutamate <=> L-Glutamine + 5-Phospho-alpha-D-ribose 1-diphosphate + H2O (R01072, EC 2.4.2.14). Catalysed by amidophosphoribosyltransferase: purF (CIK05_07850).
  (S)-1-Pyrroline-5-carboxylate <=> L-Glutamate. (S)-1-Pyrroline-5-carboxylate + NAD+ + 2 H2O <=> L-Glutamate + NADH + H+ (R00707, EC 1.2.1.88). Catalysed by RHH-type transcriptional regulator, proline utilization regulon repressor / proline dehydrogenase / delta 1-pyrroline-5-carboxylate dehydrogenase: CIK05_05325.
  (S)-1-Pyrroline-5-carboxylate <=> L-Glutamate. (S)-1-Pyrroline-5-carboxylate + NADP+ + 2 H2O <=> L-Glutamate + NADPH + H+ (R00708, EC 1.2.1.88). Catalysed by RHH-type transcriptional regulator, proline utilization regulon repressor / proline dehydrogenase / delta 1-pyrroline-5-carboxylate dehydrogenase: CIK05_05325.
  Pyruvate => L-Alanine. L-Alanine + NAD+ + H2O <=> Pyruvate + Ammonia + NADH + H+ (R00396, EC 1.4.1.1). Catalysed by alanine dehydrogenase: ald (CIK05_06385).
  L-Aspartate <=> Oxaloacetate. L-Aspartate + 2-Oxoglutarate <=> Oxaloacetate + L-Glutamate (R00355, EC 2.6.1.1). Catalysed by aspartate aminotransferase: CIK05_02925, CIK05_13235.
  L-Aspartate => Oxaloacetate. L-Aspartate + H2O + Oxygen <=> Oxaloacetate + Ammonia + Hydrogen peroxide (R00357, EC 1.4.3.16). Catalysed by L-aspartate oxidase: CIK05_12720.
  L-Aspartate => N6-(1,2-Dicarboxyethyl)-AMP. GTP + IMP + L-Aspartate <=> GDP + Orthophosphate + N6-(1,2-Dicarboxyethyl)-AMP (R01135, EC 6.3.4.4). Catalysed by adenylosuccinate synthase: CIK05_06245.
  N6-(1,2-Dicarboxyethyl)-AMP => Fumarate. N6-(1,2-Dicarboxyethyl)-AMP <=> Fumarate + AMP (R01083, EC 4.3.2.2). Catalysed by adenylosuccinate lyase: CIK05_08035.
  L-Aspartate => N-Carbamoyl-L-aspartate. Carbamoyl phosphate + L-Aspartate <=> Orthophosphate + N-Carbamoyl-L-aspartate (R01397, EC 2.1.3.2). Catalysed by aspartate carbamoyltransferase catalytic subunit: CIK05_03305.

Compounds on the reference map, across all species
Ammonia; Pyruvate; L-Glutamate; 2-Oxoglutarate; Oxaloacetate; L-Alanine; Succinate; L-Aspartate; L-Glutamine; Fumarate; L-Asparagine; Citrate; Carbamoyl phosphate; Succinate semialdehyde; 4-Aminobutanoate; D-Glucosamine 6-phosphate; D-Aspartate; N-Carbamoyl-L-aspartate; 2-Oxoglutaramate; N-Acetyl-L-aspartate; 2-Oxosuccinamate; 5-Phosphoribosylamine; N-(L-Arginino)succinate; N6-(1,2-Dicarboxyethyl)-AMP; (S)-1-Pyrroline-5-carboxylate; N-Acetylaspartylglutamate; beta-Citryl-L-glutamate; N-Acetylaspartylglutamylglutamate

Related pathways
  Glycolysis / Gluconeogenesis; Citrate cycle (TCA cycle); Arginine biosynthesis; Purine metabolism; Pyrimidine metabolism; Glycine, serine and threonine metabolism; Monobactam biosynthesis; Lysine biosynthesis; Arginine and proline metabolism; Histidine metabolism; beta-Alanine metabolism; D-Amino acid metabolism; Glutathione metabolism; Amino sugar and nucleotide sugar metabolism; Pyruvate metabolism; Glyoxylate and dicarboxylate metabolism; Butanoate metabolism; C5-Branched dibasic acid metabolism; Nicotinate and nicotinamide metabolism; Pantothenate and CoA biosynthesis; Porphyrin metabolism; Nitrogen metabolism
